Pathway: Thiamine metabolism - Xenorhabdus stockiae
KEGG pathway xsk00730
Organism: Xenorhabdus stockiae (Prokaryotes > Bacteria > Enterobacteria > Xenorhabdus)
Derived from the reference map by orthology, which does not show that the pathway is active here.
Only part of this genome's gene assignments is listed here.
Class: Metabolism > Metabolism of cofactors and vitamins

## Thiamine biosynthesis, prokaryotes, AIR (+ DXP/tyrosine) => TMP/TPP (module M00127, complete in this genome)
1. Sulfur-carrier protein => Adenylyl-[sulfur-carrier protein]. Reaction R07459.
2. Adenylyl-[sulfur-carrier protein] => Thiocarboxy-[sulfur-carrier protein]. [Enzyme]-S-sulfanylcysteine + Adenylyl-[sulfur-carrier protein] + Reduced acceptor <=> AMP + Thiocarboxy-[sulfur-carrier protein] + [Enzyme]-cysteine + Acceptor (R07461, EC 2.8.1.4). Catalysed by tRNA uracil 4-sulfurtransferase: thiI (AB0856_003365).
3. New starting compound: L-Tyrosine => Iminoglycine. L-Tyrosine + S-Adenosyl-L-methionine + Reduced acceptor <=> Iminoglycine + 4-Cresol + 5'-Deoxyadenosine + L-Methionine + Acceptor (R10246, EC 4.1.99.19). Catalysed by 2-iminoacetate synthase: thiH (AB0856_000379).
4. 1-Deoxy-D-xylulose 5-phosphate + Iminoglycine + Thiocarboxy-[sulfur-carrier protein] => 2-[(2R,5Z)-2-Carboxy-4-methylthiazol-5(2H)-ylidene]ethyl phosphate. Reaction R10247.
5. 2-[(2R,5Z)-2-Carboxy-4-methylthiazol-5(2H)-ylidene]ethyl phosphate => 2-(2-Carboxy-4-methylthiazol-5-yl)ethyl phosphate. Reaction R09977.
6. New starting compound: Aminoimidazole ribotide => 4-Amino-2-methyl-5-(phosphooxymethyl)pyrimidine. Aminoimidazole ribotide + S-Adenosyl-L-methionine <=> 4-Amino-2-methyl-5-(phosphooxymethyl)pyrimidine + 5'-Deoxyadenosine + L-Methionine + Formate + CO (R03472, EC 4.1.99.17). Catalysed by phosphomethylpyrimidine synthase: thiC (AB0856_000384).
7. 4-Amino-2-methyl-5-(phosphooxymethyl)pyrimidine => 4-Amino-5-hydroxymethyl-2-methylpyrimidine diphosphate. Reaction R04509.
8. 4-Amino-5-hydroxymethyl-2-methylpyrimidine diphosphate + 2-(2-Carboxy-4-methylthiazol-5-yl)ethyl phosphate => Thiamin monophosphate. 4-Amino-5-hydroxymethyl-2-methylpyrimidine diphosphate + 2-(2-Carboxy-4-methylthiazol-5-yl)ethyl phosphate <=> Thiamin monophosphate + Diphosphate + CO2 (R10712, EC 2.5.1.3). Catalysed by thiamine-phosphate pyrophosphorylase: thiE (AB0856_000383).
9. Thiamin monophosphate => Thiamin diphosphate. ATP + Thiamin monophosphate <=> ADP + Thiamin diphosphate (R00617, EC 2.7.4.16). Catalysed by thiamine-monophosphate kinase: thiL (AB0856_000741).

## Further reactions
Thiamin monophosphate => Thiamine. Thiamin monophosphate + H2O <=> Thiamine + Orthophosphate (R02135, EC 3.1.3.1). Catalysed by alkaline phosphatase: phoA (AB0856_000606).
4-Amino-5-hydroxymethyl-2-methylpyrimidine diphosphate + 4-Methyl-5-(2-phosphooxyethyl)thiazole => Thiamin monophosphate. 4-Amino-5-hydroxymethyl-2-methylpyrimidine diphosphate + 4-Methyl-5-(2-phosphooxyethyl)thiazole <=> Diphosphate + Thiamin monophosphate (R03223, EC 2.5.1.3). Catalysed by thiamine-phosphate pyrophosphorylase: thiE.

## Modules complete in this genome
Thiamine biosynthesis, prokaryotes, AIR (+ DXP/tyrosine) => TMP/TPP (M00127)
